L-arginine degradation via ADI pathway in Vallitalea pronyensis

Class: Amino-acid degradation. Proteins placed by automatic annotation (unreviewed entries).

Sub-pathway: carbamoyl phosphate from L-arginine
Step 1 of 2: arginine deiminase (EC 3.5.3.6). Genes: arcA (HZI73_17690, A0A8J8SI20)
  L-arginine + H2O = L-citrulline + NH4(+) [RHEA:19597]
